EMBL GEMs Thioalkalivibrio nitratireducens DSM 14787: Alternate Carbon Metabolism
Organism: Thioalkalivibrio nitratireducens DSM 14787
64 reactions and 45 genes.
The model file names no subsystems; reactions are grouped by the subsystem or pathway that their identifiers have in BiGG, VMH, KEGG or MetaCyc, so a group may be only a fragment of its pathway.

1. Arabinose-5-phosphate isomerase, EC 5.3.1.13
   D-Ribulose 5-phosphate <=> D-Arabinose 5-phosphate  (cytosol)
   Genes: WP_015259389.1

2. Acetate-CoA ligase (ADP-forming), EC 6.2.1.13
   ATP + CoA + Propionate (n-C3:0) => ADP + Phosphate + Propanoyl-CoA  (cytosol)

3. 2-methylcitrate synthase, EC 2.3.3.5
   H2O + Oxaloacetate + Propanoyl-CoA => 2-Methylcitrate + CoA + H+  (cytosol)
   Genes: WP_015260076.1

4. 2-methylcitrate dehydratase, EC 4.2.1.79
   2-Methylcitrate => Cis-2-Methylaconitate + H2O  (cytosol)
   Genes: WP_015260077.1

5. 2-methylisocitrate dehydratase, EC 4.2.1.99
   Cis-2-Methylaconitate + H2O <=> Methylisocitrate  (cytosol)
   Genes: WP_015257184.1 or WP_015258369.1

6. Methylisocitrate lyase, EC 4.1.3.30
   Methylisocitrate <=> Pyruvate + Succinate  (cytosol)
   Genes: WP_015260075.1

7. 3-oxoacid CoA-transferase (Succinyl-CoA: 3-methylbutanoate)
   Succinyl-CoA + 3-Methylbutanoic acid <=> Succinate + Isovaleryl-CoA  (cytosol)

8. 4-methyl-2-oxopentaoate dehydrogenase (ferredoxin)
   4-Methyl-2-oxopentanoate + CoA + Ferredoxin (oxidized form 4:2) <=> CO2 + H+ + Isovaleryl-CoA + Ferredoxin (reduced form 4:2)  (cytosol)

9. 3-methyl-2-oxopentanoate dehydrogenase (ferredoxin)
   (S)-3-Methyl-2-oxopentanoate + CoA + Ferredoxin (oxidized form 4:2) <=> CO2 + H+ + 2-Methylbutanoyl-CoA + Ferredoxin (reduced form 4:2)  (cytosol)

10. N-acetylmuramate 6-phosphate hydrolase, EC 4.2.1.126
   N-acetylmuramate 6-phosphate + H2O => N-Acetyl-D-glucosamine 6-phosphate + D-Lactate  (cytosol)

11. N-acetylmannosamine 6-phosphate epimerase, EC 5.1.3.9
   N-Acetyl-D-mannosamine 6-phosphate <=> N-Acetyl-D-glucosamine 6-phosphate  (cytosol)

12. Alcohol dehydrogenase (methanol), EC 1.1.1.244
   Methanol + NAD+ <=> Formaldehyde + H+ + NADH  (cytosol)

13. Aldehyde dehydrogenase (phenylacetaldehyde, NAD), EC 1.2.1.5
   H2O + NAD+ + Phenylacetaldehyde <=> 2 H+ + NADH + Phenylacetic acid  (cytosol)
   Genes: WP_015257832.1

14. Aldehyde dehydrogenase (acetaldehyde, NAD), EC 1.2.1.5
   Acetaldehyde + H2O + NAD+ => Acetate + 2 H+ + NADH  (cytosol)
   Genes: WP_015257832.1

15. Allantoate amidohydrolase, EC 3.5.3.9
   Allantoate + 2 H+ + 2 H2O => CO2 + 2 Ammonium + (-)-Ureidoglycolate  (cytosol)
   Genes: WP_043739918.1

16. N-acetyl-D-mannosamine kinase, EC 2.7.1.60
   N-Acetyl-D-mannosamine + ATP => N-Acetyl-D-mannosamine 6-phosphate + ADP + H+  (cytosol)
   Genes: WP_015259397.1

17. L-fucose isomerase, EC 5.3.1.3
   D Arabinose <=> D-Ribulose  (cytosol)
   Genes: WP_043740335.1

18. 3,5-cyclic-nucleotide phosphodiesterase
   H2O + Cyclic diguanosine monophosphate => H+ + 5-Phosphoguanylyl(3->5)guanosine  (cytosol)
   Genes: WP_015257043.1 or WP_015257719.1 or WP_015258110.1 or WP_015258795.1 or WP_015259178.1 or WP_015259249.1 or WP_015259741.1 or WP_015260299.1

19. Diacetylchitobiose-6-phosphate hydrolase
   Diacetylchitobiose-6-phosphate + H2O => N-Acetyl-D-glucosamine + N-Acetyl-D-glucosamine 6-phosphate  (cytosol)

20. D(-)-tartrate dehydratase, EC 4.2.1.81
   D-tartrate => H2O + Oxaloacetate  (cytosol)

21. Fatty acid oxidation (Butanoyl-CoA )
   Butanoyl-CoA + FAD + H2O + NAD+ => Acetoacetyl-CoA + FADH2 + H+ + NADH  (cytosol)

22. Glycerol-2-phosphate phosphatase, EC 3.1.3.19
   Glycerol 2-phosphate + H2O => Glycerol + Phosphate  (cytosol)
   Genes: WP_015259027.1

23. Glycerol kinase, EC 2.7.1.30
   ATP + Glycerol => ADP + Glycerol 3-phosphate + H+  (cytosol)
   Genes: WP_043739458.1

24. Glycerol-3-phosphate dehydrogenase (NADP), EC 1.1.1.94
   Glycerol 3-phosphate + NADP+ <=> Dihydroxyacetone phosphate + H+ + NADPH  (cytosol)
   Genes: WP_043739915.1

25. Glycerol-3-phosphatase, EC 3.1.3.21
   Glycerol 3-phosphate + H2O => Glycerol + Phosphate  (cytosol)
   Genes: WP_015259651.1

26. Galactokinase, EC 2.7.1.6
   ATP + D-Galactose <=> ADP + Alpha-D-Galactose 1-phosphate + H+  (cytosol)

27. UDPglucose--hexose-1-phosphate uridylyltransferase, EC 2.7.7.12
   Alpha-D-Galactose 1-phosphate + UDPglucose <=> D-Glucose 1-phosphate + UDPgalactose  (cytosol)

28. Phosphoglucomutase, EC 5.4.2.5
   D-Glucose 1-phosphate <=> D-Glucose 6-phosphate  (cytosol)
   Genes: WP_015256936.1 or WP_015259834.1 or WP_015260562.1

29. UDPglucose 4-epimerase, EC 5.1.3.2
   UDPglucose <=> UDPgalactose  (cytosol)
   Genes: WP_015258694.1 or WP_015260566.1 or WP_083499364.1

30. Hydroxypyruvate reductase (NADH), EC 1.1.1.81
   H+ + Hydroxypyruvate + NADH => (R)-Glycerate + NAD+  (cytosol)
   Genes: WP_015258895.1 or WP_043739922.1

31. Tartronate semialdehyde reductase, EC 1.1.1.60
   2-Hydroxy-3-oxopropanoate + H+ + NADH <=> (R)-Glycerate + NAD+  (cytosol)
   Genes: WP_015258637.1

32. B-galactosidase, EC 3.2.1.23
   H2O + Lactose => D-Galactose + D-Glucose  (periplasm)

33. Lactaldehyde dehydrogenase, EC 1.2.1.22
   H2O + L-Lactaldehyde + NAD+ => 2 H+ + L-Lactate + NADH  (cytosol)
   Genes: WP_015257832.1

34. Lacaldehyde reductase (S-propane-1,2-diol forming), EC 1.1.1.77
   H+ + L-Lactaldehyde + NADH <=> (S)-Propane-1,2-diol + NAD+  (cytosol)
   Genes: WP_015257258.1

35. Phosphoglycolate phosphatase, EC 3.1.3.18
   2-Phosphoglycolate + H2O => Glycolate + Phosphate  (cytosol)
   Genes: WP_015257216.1 or WP_015259834.1

36. Glycolate oxidase
   Glycolate + Ubiquinone-8 => Glyoxylate + Ubiquinol-8  (cytosol)
   Genes: (WP_015259014.1 and WP_015259015.1) or (WP_015259014.1 and WP_015259015.1 and WP_015259016.1)

37. Glycolate oxidase
   Glycolate + Menaquinone 8 => Glyoxylate + Menaquinol 8  (cytosol)
   Genes: (WP_015259014.1 and WP_015259015.1) or (WP_015259014.1 and WP_015259015.1 and WP_015259016.1)

38. Glycolate oxidase
   2-Demethylmenaquinone 8 + Glycolate => 2-Demethylmenaquinol 8 + Glyoxylate  (cytosol)
   Genes: (WP_015259014.1 and WP_015259015.1) or (WP_015259014.1 and WP_015259015.1 and WP_015259016.1)

39. Phosphopentomutase, EC 5.4.2, 5.4.2.2, 5.4.2.7
   Alpha-D-Ribose 1-phosphate <=> Alpha-D-Ribose 5-phosphate  (cytosol)
   Genes: WP_015256936.1 or WP_015258254.1

40. Ribose 5-phosphate phosphatase
   H2O + Alpha-D-Ribose 5-phosphate => Phosphate + D-Ribose  (cytosol)
   Genes: WP_015259651.1

41. Ribokinase, EC 2.7.1.15
   ATP + D-Ribose => ADP + H+ + Alpha-D-Ribose 5-phosphate  (cytosol)

42. Sucrose hydrolyzing enzyme, EC 3.2.1.48
   H2O + Sucrose => D-Fructose + D-Glucose  (cytosol)

43. Hexokinase (D-fructose:ATP), EC 2.7.1.4
   ATP + D-Fructose => ADP + D-Fructose 6-phosphate + H+  (cytosol)
   Genes: WP_015260197.1 or WP_015260468.1

44. D-fructose 6-phosphate phosphatase
   D-Fructose 6-phosphate + H2O => D-Fructose + Phosphate  (cytosol)
   Genes: WP_015259651.1

45. Alpha,alpha-trehalase (periplasm), EC 3.2.1.28
   H2O + Trehalose => 2 D-Glucose  (periplasm)

46. Amylomaltase (maltotriose), EC 2.4.1.25
   Maltose + Maltotriose => D-Glucose + Maltotetraose  (cytosol)
   Genes: WP_015258080.1

47. Amylomaltase (maltotetraose), EC 2.4.1.25
   Maltose + Maltotetraose => D-Glucose + Maltopentaose  (cytosol)
   Genes: WP_015258080.1

48. Amylomaltase (maltopentaose), EC 2.4.1.25
   Maltose + Maltopentaose => D-Glucose + Maltohexaose  (cytosol)
   Genes: WP_015258080.1

49. Amylomaltase (maltohexaose), EC 2.4.1.25
   Maltose + Maltohexaose => D-Glucose + Maltoheptaose  (cytosol)
   Genes: WP_015258080.1

50. Maltooligosyltrehalose synthase (maltoheptaose)
   Maltoheptaose => Maltopentaosyltrehalose  (cytosol)
   Genes: WP_015257931.1

51. Maltooligosyltrehalose trehalohydrolase (maltopentaosyltrehalose)
   H2O + Maltopentaosyltrehalose => Maltopentaose + Trehalose  (cytosol)
   Genes: WP_015257930.1

52. Maltooligosyltrehalose synthase (maltopentaose)
   Maltopentaose => Maltotriosyltrehalose  (cytosol)
   Genes: WP_015257931.1

53. Maltooligosyltrehalose trehalohydrolase (maltotriosyltrehalose)
   H2O + Maltotriosyltrehalose => Maltotriose + Trehalose  (cytosol)
   Genes: WP_015257930.1

54. Maltose trehalose isomerase, EC 5.4.99.16
   Trehalose <=> Maltose  (cytosol)
   Genes: WP_015259543.1

55. Maltooligosyltrehalose synthase (maltohexaose)
   Maltohexaose => Maltotetraosyltrehalose  (cytosol)
   Genes: WP_015257931.1

56. Maltooligosyltrehalose trehalohydrolase (maltotetraosyltrehalose)
   H2O + Maltotetraosyltrehalose => Maltotetraose + Trehalose  (cytosol)
   Genes: WP_015257930.1

57. Maltooligosyltrehalose synthase (maltotetraose)
   Maltotetraose => Maltosyltrehalose  (cytosol)
   Genes: WP_015257931.1

58. Maltooligosyltrehalose trehalohydrolase (maltosyltrehalose)
   H2O + Maltosyltrehalose => Maltose + Trehalose  (cytosol)
   Genes: WP_015257930.1

59. Gamma-glutamyl-gamma aminobutyric acid dehydrogenase, EC 1.2.1.-
   Gamma-glutamyl-gamma-butyraldehyde + H2O + NADP+ <=> Gamma-glutamyl-gamma aminobutyric acid + 2 H+ + NADPH  (cytosol)
   Genes: WP_015257832.1

60. Gamma-glutamyl-gamma-aminobutyric acid hydrolase, EC 3.5.1.94
   Gamma-glutamyl-gamma aminobutyric acid + H2O => 4-Aminobutanoate + L-Glutamate  (cytosol)
   Genes: WP_015257289.1

61. Gamma glutamyl putrescine synthase, EC 6.3.1.11
   ATP + L-Glutamate + Putrescine => ADP + Gamma-glutamyl-putrescine + H+ + Phosphate  (cytosol)

62. Gamma glutamyl putrescine oxidase
   Gamma-glutamyl-putrescine + H2O + O2 => Gamma-glutamyl-gamma-butyraldehyde + Hydrogen peroxide + Ammonium  (cytosol)

63. Hexokinase (D-mannose:ATP), EC 2.7.1.7
   ATP + D-Mannose => ADP + H+ + D-Mannose 6-phosphate  (cytosol)
   Genes: WP_015258988.1

64. Mannose 6-phosphate phosphatase
   H2O + D-Mannose 6-phosphate => D-Mannose + Phosphate  (cytosol)
   Genes: WP_015259651.1